A KEGG organism pathway
Organism: Marinitoga sp. 1137 (Prokaryotes > Bacteria > Thermotogota > Marinitoga)
The steps and any description are KEGG's general ones. This genome's genes are matched to them by orthology.
Only part of this genome's gene assignments is listed here.

## Reactions
  Acetyl-CoA <=> Acetoacetyl-CoA. 2 Acetyl-CoA <=> CoA + Acetoacetyl-CoA (R00238, EC 2.3.1.9). Catalysed by acetyl-CoA C-acetyltransferase: LN42_02800.
  Acetoacetyl-CoA <=> Acetoacetate. Acetoacetyl-CoA + Acetate <=> Acetoacetate + Acetyl-CoA (R01359, EC 2.8.3.8). Catalysed by acetate CoA/acetoacetate CoA-transferase alpha subunit: LN42_02740; acetate CoA/acetoacetate CoA-transferase beta subunit: LN42_02745.
  Pyruvate => Acetyl-CoA. 2 Reduced ferredoxin + Acetyl-CoA + CO2 + 2 H+ <=> 2 Oxidized ferredoxin + Pyruvate + CoA (R01196, EC 1.2.7.1, 1.2.7.11). Catalysed by pyruvate ferredoxin oxidoreductase alpha subunit: porA (LN42_08340); pyruvate ferredoxin oxidoreductase beta subunit: LN42_08345; pyruvate ferredoxin oxidoreductase delta subunit: LN42_08335; pyruvate ferredoxin oxidoreductase gamma subunit: LN42_08330; 2-oxoglutarate/2-oxoacid ferredoxin oxidoreductase subunit alpha: LN42_01015, LN42_09045; 2-oxoglutarate/2-oxoacid ferredoxin oxidoreductase subunit beta: LN42_01020, LN42_08395.
  Butanal => Butanoyl-CoA. Butanal + CoA + NAD+ <=> Butanoyl-CoA + NADH + H+ (R01172, EC 1.2.1.10). Catalysed by acetaldehyde dehydrogenase / alcohol dehydrogenase: LN42_02700.
  Butanoyl-CoA <=> Butanoylphosphate. Butanoyl-CoA + Orthophosphate <=> CoA + Butanoylphosphate (R01174, EC 2.3.1.19). Catalysed by phosphate butyryltransferase: LN42_00995.
  Butanoyl-CoA <=> Butanoic acid. Butanoyl-CoA + Acetate <=> Butanoic acid + Acetyl-CoA (R01179, EC 2.8.3.8). Catalysed by acetate CoA/acetoacetate CoA-transferase alpha subunit: LN42_02740; acetate CoA/acetoacetate CoA-transferase beta subunit: LN42_02745.
  Butanoic acid <=> Butanoylphosphate. ATP + Butanoic acid <=> ADP + Butanoylphosphate (R01688, EC 2.7.2.7). Catalysed by butyrate kinase: LN42_00990, LN42_01000.
  (S)-3-Hydroxybutanoyl-CoA <=> Acetoacetyl-CoA. (S)-3-Hydroxybutanoyl-CoA + NAD+ <=> Acetoacetyl-CoA + NADH + H+ (R01975, EC 1.1.1.35). Catalysed by 3-hydroxyacyl-CoA dehydrogenase: LN42_03005.
  (S)-3-Hydroxybutanoyl-CoA <=> Acetoacetyl-CoA. (S)-3-Hydroxybutanoyl-CoA + NADP+ <=> Acetoacetyl-CoA + NADPH + H+ (R01976, EC 1.1.1.157). Catalysed by 3-hydroxybutyryl-CoA dehydrogenase: LN42_03005.
  (R)-3-Hydroxybutanoyl-CoA <=> Crotonoyl-CoA. (R)-3-Hydroxybutanoyl-CoA <=> Crotonoyl-CoA + H2O (R03027, EC 4.2.1.55). Catalysed by 3-hydroxybutyryl-CoA dehydratase: LN42_02770.
  Glutaconyl-1-CoA => Crotonoyl-CoA. Glutaconyl-1-CoA <=> Crotonoyl-CoA + CO2 (R03028, EC 1.3.8.6, 7.2.4.5). Catalysed by carboxybiotin decarboxylase: LN42_09035; glutaconyl-CoA/methylmalonyl-CoA decarboxylase subunit gamma: LN42_09880.

Name of this pathway: Butanoate metabolism - Marinitoga sp. 1137
KEGG pathway marn00650
Class: Metabolism > Carbohydrate metabolism
